# Chromatin organisation > nucleosome remodeling > INO80 chromatin remodeling complex > component IES2

Organism: Quercus lobata
Source: MapMan bin assignment (PLAZA 5.0)

Genes assigned to this bin (4):
- QL12p019533
- LOC115980059 (HIT zinc finger and PAPA-1-like domain-containing protein)
- QL05p049523
- LOC115950690 (PAPA-1-like family protein / zinc finger (HIT type) family protein)

Identifier: 12.4.3.5
Parent bin: Chromatin organisation > nucleosome remodeling > INO80 chromatin remodeling complex
